Organism: Zea mays M37W
Source: MaizeGDB_E2P2_M37W E2P2 pathway table (computationally predicted pathway/genome database)
The source copy stores no step order; order and directions below are inferred from shared metabolites.

Reaction steps:
1. a 1-acyl,2-oleoyl-sn-glycerol + CDP-choline => a 1-acyl-2-oleoyl-sn-glycero-3-phosphocholine + CMP + H+ (EC 2.7.8.2)
   enzyme: diacylglycerol cholinephosphotransferase, encoded by Zm00032ab237930, Zm00032ab288350, Zm00032ab290440, Zm00032ab403080
2. ricinoleoyl-CoA + a 1-acyl-2-lyso-sn-glycero-3-phosphocholine <=> a 1-acyl-2-ricinoleoyl-sn-glycero-3-phosphocholine + coenzyme A (EC 2.3.1.23)
   enzyme: 1-acylglycerophosphocholine O-acyltransferase, encoded by Zm00032ab258840, Zm00032ab370770, Zm00032ab379770, Zm00032ab452930

Genes (8): Zm00032ab237930, Zm00032ab288350, Zm00032ab290440, Zm00032ab403080, Zm00032ab258840, Zm00032ab370770, Zm00032ab379770, Zm00032ab452930

The pathway described above is: ricinoleate biosynthesis

Identifier: PWY-7618
Pathway class: Hydroxylated Fatty Acid Biosynthesis; Unsaturated Fatty Acid Biosynthesis
Linked pathways: oleoyl-CoA -> oleate biosynthesis I (plants)
Evidence in the reference record: experimental
References: PMID 7624314

Summary (from the reference record of this pathway):
General Background Plants contain significant amounts of hydroxy fatty acids in their sphingolipids. Ricinoleate occurs throughout the plant kingdom and is common in some species in particular. Castor oil extracted from Ricinus communis contains almost 90% ricinoleate. Ricinoleate is produced in large scale and used to produce sebacate, which is used in the production of some types of nylon and for production of high temperature greases for jet engines. About This Pathway The seeds of Arabidopsis [PMID 11171267] and Ricinus [PMID 16661734] accumulate the hydroxylated fatty acid ricinoleate. The key enzyme in ricinoleate biosynthesis is EC 1.14.18.4, phosphatidylcholine 12-monooxygenase [PMID 9680976]. The enzyme was originally characterized from Ricinus communis (castor bean). It is only expressed in developing seeds [PMID 17672910, 22319559] and s very similar to membrane-bound desaturases [PMID 7624314]. The in vivo substrate for the enzyme is 1-acyl-2-oleoyl-sn-glycero-3-phosphocholine [PMID 8784737]. Although enzymes that liberate free fatty acids from their lipid and CoA derivatives exist in the cell, free fatty acids are considered toxic and therefore are very rare inside the cell (Ed Cahoon 2013, personal communication).
